Methionine biosynthesis in Marvinbryantia formatexigens DSM 14469

Genome GCF_025148285.1 (Clostridia); 6 of 10 orthologous groups present.

- ThrA, Homoserine dehydrogenase (COG0460; EC 1.1.1.3): NQ534_RS16450 (WP_006863368.1, 406 aa), NQ534_RS18630 (WP_040784583.1, 427 aa)
- MetA, Homoserine O-succinyltransferase (COG1897; EC 2.3.1.46): NQ534_RS20340 (WP_006861841.1, 310 aa)
- MET17, O-acetylhomoserine sulfhydrylase (COG2873; EC 2.5.1.49): NQ534_RS18785 (WP_040782601.1, 427 aa)
- MetH1, Methionine synthase I (cobalamin-dependent), methyltransferase domain (COG0646; EC 2.1.1.13): NQ534_RS20365 (WP_006861836.1, 291 aa)
- MetH2, Methionine synthase I, cobalamin-binding domain (COG1410; EC 2.1.1.13): NQ534_RS07715 (WP_006863174.1, 267 aa), NQ534_RS19165 (WP_006861149.1, 261 aa)
- MetK, S-adenosylmethionine synthetase (COG0192; EC 2.5.1.6): NQ534_RS08585 (WP_040782001.1, 395 aa), NQ534_RS10580 (WP_040783283.1, 260 aa)
Not found in this genome: MetC (COG0626), MET2 (COG2021), MetE (COG0620), MetK2 (COG1812)
